4-aminobutanoate degradation in Grosmannia clavigera kw1407

Class: Amino-acid degradation. Proteins placed by automatic annotation (unreviewed entries).

Member: succinate-semialdehyde dehydrogenase (NAD(+)) (EC 1.2.1.24); succinate-semialdehyde dehydrogenase [NAD(P)(+)] (EC 1.2.1.16); succinate-semialdehyde dehydrogenase (NADP(+)) (EC 1.2.1.79). Genes: CMQ_4107 (F0XAK0)
  succinate semialdehyde + NAD(+) + H2O = succinate + NADH + 2 H(+) [RHEA:13217]
  succinate semialdehyde + NADP(+) + H2O = succinate + NADPH + 2 H(+) [RHEA:13213]
